Thiamine biosynthesis in Paenimyroides aestuarii SCSIO 72103

Genome GCF_024628805.1 (Bacteroidota); 2 of 11 orthologous groups present.

- ThiL, Thiamine monophosphate kinase (COG0611; EC 2.7.4.16): NPX36_RS06840 (WP_257500661.1, 350 aa)
- ThiN, Thiamine pyrophosphokinase (COG1564; EC 2.7.6.2): NPX36_RS12400 (WP_257499035.1, 220 aa)
Not found in this genome: ThiC (COG0422), ThiD (COG0351), ThiS (COG2104), ThiE (COG0352), ThiI (COG0301), ThiG (COG2022), ThiH (COG1060), ThiM (COG2145), ThiR (COG1992)
